L-cysteine biosynthesis in Macrococcus lamae

Class: Amino-acid biosynthesis. Proteins placed by automatic annotation (unreviewed entries).

Sub-pathway: L-cysteine from L-serine
Step 1 of 2: serine O-acetyltransferase (EC 2.3.1.30). Genes: cysE (ERX29_05400, A0A4R6BUV3)
  L-serine + acetyl-CoA = O-acetyl-L-serine + CoA [RHEA:24560]
Step 2 of 2: cysteine synthase (EC 2.5.1.47). Genes: cysK (ERX29_09350, A0A4V3BES0)
  O-acetyl-L-serine + hydrogen sulfide = L-cysteine + acetate [RHEA:14829]
